Borreliella burgdorferi Bb16-23-2

Carbohydrate-active enzymes of this genome, by CAZy family (locus or protein name [GenBank protein]).
Taxonomy ID: 139
Lineage: cellular organisms; Bacteria; Pseudomonadati; Spirochaetota; Spirochaetia; Spirochaetales; Borreliaceae; Borreliella
Glycoside Hydrolases (GH) in 7 proteins; GlycosylTransferases (GT) in 8 proteins; Carbohydrate-Binding Modules (CBM) in 3 proteins

GH3 (2): AB1P03_00010 [XDA34640.1]; AB1P03_03115 [XDA35207.1]
GH23 (1): AB1P03_01285 [XDA35431.1]
GH63 (1): AB1P03_01870 [XDA34988.1]
GH77 (1): AB1P03_00805 (MalQ) [XDA34789.1]
GH170 (1): AB1P03_06495 [XDA35859.1]
GHnc (1): AB1P03_02635 [XDA35120.1]
GT2 (2): AB1P03_02855 [XDA35161.1]; AB1P03_00945 [XDA34814.1]
GT4 (1): AB1P03_02255 [XDA35053.1]
GT28 (1): AB1P03_03870 (MurG) [XDA35342.1]
GT51 (1): AB1P03_03695 [XDA35311.1]
GT119 (2): AB1P03_01500 (FtsW) [XDA35432.1]; AB1P03_03630 (RodA) [XDA35299.1]
GTnc (1): AB1P03_03355 [XDA35251.1]
CBM50 (1): AB1P03_03845 [XDA35337.1]
CBM50+CBM50 (1): AB1P03_01300 [XDA34876.1]
CBM50+CBM50+CBM50+CBM50+CBM50 (1): AB1P03_03145 [XDA35212.1]